Organism: Luminiphilus syltensis NOR5-1B. Proteins placed by automatic annotation (unreviewed entries).

Sub-pathway: L-homoserine from L-aspartate
Step 1 of 3: aspartate kinase (EC 2.7.2.4). Genes: NOR51B_1472 (B8KY69)
  L-aspartate + ATP = 4-phospho-L-aspartate + ADP [RHEA:23776]
Step 2 of 3: aspartate-semialdehyde dehydrogenase (EC 1.2.1.11). Genes: asd (NOR51B_989, B8KYD2)
  L-aspartate 4-semialdehyde + phosphate + NADP(+) = 4-phospho-L-aspartate + NADPH + H(+) [RHEA:24284]
Step 3 of 3: homoserine dehydrogenase (EC 1.1.1.3). Genes: thrA (NOR51B_9, B8KXD7)
  L-homoserine + NAD(+) = L-aspartate 4-semialdehyde + NADH + H(+) [RHEA:15757]

Sub-pathway: O-succinyl-L-homoserine from L-homoserine
Step 1 of 1: homoserine O-succinyltransferase (EC 2.3.1.46). Genes: metX (NOR51B_435, B8KU79)
  L-homoserine + succinyl-CoA = O-succinyl-L-homoserine + CoA [RHEA:22008]

Sub-pathway: L-homocysteine from O-succinyl-L-homoserine
Step 1 of 1. Genes: metZ (NOR51B_1065, B8KYE3)
  O-succinyl-L-homoserine + hydrogen sulfide = L-homocysteine + succinate [RHEA:27826]

Sub-pathway: L-methionine from L-homocysteine (MetH route)
Step 1 of 1: methionine synthase (EC 2.1.1.13). Genes: metH (NOR51B_2371, B8KQY4)
  (6S)-5-methyl-5,6,7,8-tetrahydrofolate + L-homocysteine = (6S)-5,6,7,8-tetrahydrofolate + L-methionine [RHEA:11172]

Pathway: L-methionine biosynthesis via de novo pathway (amino-acid biosynthesis) in Luminiphilus syltensis NOR5-1B.
